Phosphatidylglycerol biosynthesis in Marinobacter pelagius

Class: Phospholipid metabolism. Proteins placed by automatic annotation (unreviewed entries).

Sub-pathway: phosphatidylglycerol from CDP-diacylglycerol
Step 2 of 2: phosphatidylglycerophosphatase (EC 3.1.3.27). Genes: SAMN04487961_3113 (A0A1I4Z2D4)
  a 1,2-diacyl-sn-glycero-3-phospho-(1'-sn-glycero-3'-phosphate) + H2O = a 1,2-diacyl-sn-glycero-3-phospho-(1'-sn-glycerol) + phosphate [RHEA:33751]
